Organism: Pontibacillus litoralis JSM 072002. Proteins placed by automatic annotation (unreviewed entries).

Sub-pathway: L-seryl-tRNA(Sec) from L-serine and tRNA(Sec)
Step 1 of 1: serine--tRNA ligase (EC 6.1.1.11). Genes: serS (N784_08360, A0A0A5G3K7)
  tRNA(Sec) + L-serine + ATP = L-seryl-tRNA(Sec) + AMP + diphosphate + H(+) [RHEA:42580]
  tRNA(Ser) + L-serine + ATP = L-seryl-tRNA(Ser) + AMP + diphosphate + H(+) [RHEA:12292]

Pathway: selenocysteinyl-tRNA(Sec) biosynthesis (aminoacyl-trna biosynthesis) in Pontibacillus litoralis JSM 072002.
